Hexose metabolism in Aquirufa nivalisilvae

Class: Carbohydrate metabolism. Proteins placed by automatic annotation (unreviewed entries).

Member: aldose 1-epimerase (EC 5.1.3.3). Genes: galM (HME7025_00215, A0A2S2DRW4)
  alpha-D-glucose = beta-D-glucose [RHEA:10264]
